A KEGG organism pathway
Organism: Pseudazoarcus pumilus (Prokaryotes > Bacteria > Betaproteobacteria > Pseudazoarcus)
Projected from a reference pathway through KEGG orthologs, so not all of it need apply to this organism.

[Reaction sequence 1 (genes listed for only part of it)]
(1) Propanoyl-CoA => (S)-Methylmalonyl-CoA. ATP + Propanoyl-CoA + HCO3- <=> ADP + Orthophosphate + (S)-Methylmalonyl-CoA (R01859, EC 6.4.1.3). Catalysed by propionyl-CoA carboxylase alpha subunit: accC (C0099_02855); propionyl-CoA carboxylase beta subunit: C0099_02850.
(2) (S)-Methylmalonyl-CoA <=> (R)-Methylmalonyl-CoA. Reaction R02765. No gene is listed for this step.
(3) (R)-Methylmalonyl-CoA <=> Succinyl-CoA (R00833, EC 5.4.99.2). Catalysed by methylmalonyl-CoA mutase: C0099_02840.

[Further reactions]
  Propenoyl-CoA <=> 3-Hydroxypropionyl-CoA. 3-Hydroxypropionyl-CoA <=> Propenoyl-CoA + H2O (R03045, EC 4.2.1.17). Catalysed by enoyl-CoA hydratase: C0099_05915; 3-hydroxyacyl-CoA dehydrogenase / enoyl-CoA hydratase / 3-hydroxybutyryl-CoA epimerase: C0099_02015.
  3-Oxopropanoate => Acetyl-CoA. 3-Oxopropanoate + CoA + NAD+ <=> Acetyl-CoA + CO2 + NADH + H+ (R00705, EC 1.2.1.18, 1.2.1.27). Catalysed by malonate-semialdehyde dehydrogenase (acetylating) / methylmalonate-semialdehyde dehydrogenase: mmsA (C0099_09580).
  3-Oxopropanoate => Acetyl-CoA. 3-Oxopropanoate + CoA + NADP+ <=> Acetyl-CoA + CO2 + NADPH + H+ (R00706, EC 1.2.1.18). Catalysed by malonate-semialdehyde dehydrogenase (acetylating) / methylmalonate-semialdehyde dehydrogenase: mmsA.
  (Z)-But-2-ene-1,2,3-tricarboxylate <=> (2S,3R)-3-Hydroxybutane-1,2,3-tricarboxylate. (2S,3R)-3-Hydroxybutane-1,2,3-tricarboxylate <=> (Z)-But-2-ene-1,2,3-tricarboxylate + H2O (R04425, EC 4.2.1.99). Catalysed by aconitate hydratase 2 / 2-methylisocitrate dehydratase: acnB (C0099_09430).
  Propanoyl-CoA <=> Propionyladenylate. Propionyladenylate + CoA <=> AMP + Propanoyl-CoA (R00926, EC 6.2.1.1, 6.2.1.17). Catalysed by acetyl-CoA synthetase: acs (C0099_06485); propionyl-CoA synthetase: C0099_09460.
  Propionyladenylate <=> Propanoate. ATP + Propanoate <=> Diphosphate + Propionyladenylate (R01354, EC 6.2.1.1, 6.2.1.17). Catalysed by acetyl-CoA synthetase: acs; propionyl-CoA synthetase: C0099_09460.
  Propanoyl phosphate <=> Propanoyl-CoA. Propanoyl-CoA + Orthophosphate <=> Propanoyl phosphate + CoA (R00921, EC 2.3.1.8). Catalysed by phosphate acetyltransferase: C0099_01220.
  Enzyme N6-(dihydrolipoyl)lysine => Enzyme N6-(lipoyl)lysine. Enzyme N6-(dihydrolipoyl)lysine + NAD+ <=> Enzyme N6-(lipoyl)lysine + NADH + H+ (R07618, EC 1.8.1.4). Catalysed by dihydrolipoyl dehydrogenase: lpdA (C0099_06540), lpdA (C0099_09365).
  Propanoate <=> Propanoyl-CoA. Acetyl-CoA + Propanoate <=> Acetate + Propanoyl-CoA (R00928, EC 2.8.3.1). Catalysed by propionate CoA-transferase: C0099_09970.
  Propanoate <=> Propanoyl phosphate. ATP + Propanoate <=> ADP + Propanoyl phosphate (R01353, EC 2.7.2.1). Catalysed by acetate kinase: C0099_01215.
  Propenoyl-CoA => Propanoyl-CoA. Propanoyl-CoA + NADP+ <=> Propenoyl-CoA + NADPH + H+ (R00919, EC 1.3.1.-). Catalysed by acrylyl-CoA reductase (NADPH): C0099_09470.
  Acetyl-CoA => Malonyl-CoA. ATP + Acetyl-CoA + HCO3- <=> ADP + Orthophosphate + Malonyl-CoA (R00742, EC 6.4.1.2). Catalysed by acetyl-CoA carboxylase, biotin carboxylase subunit: accC (C0099_12380); acetyl-CoA carboxylase carboxyl transferase subunit alpha: C0099_03445; acetyl-CoA carboxylase carboxyl transferase subunit beta: C0099_07210; acetyl-CoA carboxylase biotin carboxyl carrier protein: C0099_12375.
  (S)-Methylmalonate semialdehyde => Propanoyl-CoA. (S)-Methylmalonate semialdehyde + CoA + NAD+ <=> Propanoyl-CoA + CO2 + NADH + H+ (R00935, EC 1.2.1.27). Catalysed by malonate-semialdehyde dehydrogenase (acetylating) / methylmalonate-semialdehyde dehydrogenase: mmsA.
  Succinate <=> Succinyl-CoA. ATP + Succinate + CoA <=> ADP + Orthophosphate + Succinyl-CoA (R00405, EC 6.2.1.5). Catalysed by succinyl-CoA synthetase alpha subunit: C0099_06085; succinyl-CoA synthetase beta subunit: C0099_06080.
  (S)-Lactate <=> Lactoyl-CoA. Lactoyl-CoA + Propanoate <=> (S)-Lactate + Propanoyl-CoA (R01449, EC 2.8.3.1). Catalysed by propionate CoA-transferase: C0099_09970.

The pathway described above: Propanoate metabolism - Pseudazoarcus pumilus
KEGG pathway atw00640
Class: Metabolism > Carbohydrate metabolism
